Organism: Chlamydomonas reinhardtii
Source: MapMan bin assignment (PLAZA 5.0)

MUS81-dependent (1):
CHLRE_12g555050v5

MUS81-independent (2):
CHLRE_03g187700v5, CHLRE_16g660350v5

MapMan bin: Cell cycle organisation > mitosis and meiosis > meiotic recombination > meiotic crossover > class II interference-insensitive crossover pathway
Identifier: 13.3.5.5.2
Parent bin: Cell cycle organisation > mitosis and meiosis > meiotic recombination > meiotic crossover
Child terms with annotated genes: Cell cycle organisation > mitosis and meiosis > meiotic recombination > meiotic crossover > class II interference-insensitive crossover pathway > MUS81-dependent pathway (1); Cell cycle organisation > mitosis and meiosis > meiotic recombination > meiotic crossover > class II interference-insensitive crossover pathway > MUS81-independent pathway (2)
